MapMan bin: Protein homeostasis > protein quality control > Hsp90 chaperone system
Species: Sequoiadendron giganteum
Database: MapMan bin assignment (PLAZA 5.0)
Identifier: 19.1.6
Parent bin: Protein homeostasis > protein quality control
Child terms with annotated genes: Protein homeostasis > protein quality control > Hsp90 chaperone system > chaperone (Hsp90) (7); Protein homeostasis > protein quality control > Hsp90 chaperone system > Hsp90-co-chaperone (P23) (1); Protein homeostasis > protein quality control > Hsp90 chaperone system > Hsp90-co-chaperone (SGT1) (1)

Protein homeostasis > protein quality control > Hsp90 chaperone system > chaperone (Hsp90) (7):
SEGI_37160, SEGI_06170, SEGI_16182, SEGI_24997, SEGI_22648, SEGI_14004, SEGI_03404

Protein homeostasis > protein quality control > Hsp90 chaperone system > Hsp90-co-chaperone (P23) (1):
SEGI_32768

Protein homeostasis > protein quality control > Hsp90 chaperone system > Hsp90-co-chaperone (SGT1) (1):
SEGI_38474
